IMP biosynthesis via de novo pathway in Neotabrizicola shimadae

Class: Purine metabolism. Proteins placed by automatic annotation (unreviewed entries).

Sub-pathway: IMP from 5-formamido-1-(5-phospho-D-ribosyl)imidazole-4-carboxamide
Step 1 of 1: IMP cyclohydrolase (EC 3.5.4.10); phosphoribosylaminoimidazolecarboxamide formyltransferase (EC 2.1.2.3). Genes: purH (JO391_17530, A0A8G1ECW0)
  IMP + H2O = 5-formamido-1-(5-phospho-D-ribosyl)imidazole-4-carboxamide [RHEA:18445]
  (6R)-10-formyltetrahydrofolate + 5-amino-1-(5-phospho-beta-D-ribosyl)imidazole-4-carboxamide = 5-formamido-1-(5-phospho-D-ribosyl)imidazole-4-carboxamide + (6S)-5,6,7,8-tetrahydrofolate [RHEA:22192]

Sub-pathway: N(1)-(5-phospho-D-ribosyl)glycinamide from 5-phospho-alpha-D-ribose 1-diphosphate
Step 1 of 2: amidophosphoribosyltransferase (EC 2.4.2.14). Genes: purF (JO391_05235, A0A8G1EEQ0)
  5-phospho-beta-D-ribosylamine + L-glutamate + diphosphate = 5-phospho-alpha-D-ribose 1-diphosphate + L-glutamine + H2O [RHEA:14905]
Step 2 of 2: phosphoribosylamine--glycine ligase (EC 6.3.4.13). Genes: purD (JO391_07420, A0A8G0ZYM7)
  5-phospho-beta-D-ribosylamine + glycine + ATP = N(1)-(5-phospho-beta-D-ribosyl)glycinamide + ADP + phosphate + H(+) [RHEA:17453]

Sub-pathway: N(2)-formyl-N(1)-(5-phospho-D-ribosyl)glycinamide from N(1)-(5-phospho-D-ribosyl)glycinamide (10-formyl THF route)
Step 1 of 1: phosphoribosylglycinamide formyltransferase 1 (EC 2.1.2.2). Genes: purN (JO391_04135, A0A8G0ZV77)
  N(1)-(5-phospho-beta-D-ribosyl)glycinamide + (6R)-10-formyltetrahydrofolate = N(2)-formyl-N(1)-(5-phospho-beta-D-ribosyl)glycinamide + (6S)-5,6,7,8-tetrahydrofolate + H(+) [RHEA:15053]

Sub-pathway: 5-amino-1-(5-phospho-D-ribosyl)imidazole from N(2)-formyl-N(1)-(5-phospho-D-ribosyl)glycinamide
Step 1 of 2: phosphoribosylformylglycinamidine synthase (EC 6.3.5.3). Genes: purL (JO391_04470, A0A8G0ZWM4), purS (JO391_12925, A0A8G0ZZJ7)
  N(2)-formyl-N(1)-(5-phospho-beta-D-ribosyl)glycinamide + L-glutamine + ATP + H2O = 2-formamido-N(1)-(5-O-phospho-beta-D-ribosyl)acetamidine + L-glutamate + ADP + phosphate + H(+) [RHEA:17129]
Step 1 of 2: phosphoribosylformylglycinamidine synthase (EC 6.3.5.3); glutaminase (EC 3.5.1.2). Genes: purQ (JO391_12910, A0A8G1EC36)
  N(2)-formyl-N(1)-(5-phospho-beta-D-ribosyl)glycinamide + L-glutamine + ATP + H2O = 2-formamido-N(1)-(5-O-phospho-beta-D-ribosyl)acetamidine + L-glutamate + ADP + phosphate + H(+) [RHEA:17129]
  L-glutamine + H2O = L-glutamate + NH4(+) [RHEA:15889]
Step 2 of 2: phosphoribosylformylglycinamidine cyclo-ligase (EC 6.3.3.1). Genes: purM (JO391_04130, A0A8G0ZSP5)
  2-formamido-N(1)-(5-O-phospho-beta-D-ribosyl)acetamidine + ATP = 5-amino-1-(5-phospho-beta-D-ribosyl)imidazole + ADP + phosphate + H(+) [RHEA:23032]

Sub-pathway: 5-amino-1-(5-phospho-D-ribosyl)imidazole-4-carboxylate from 5-amino-1-(5-phospho-D-ribosyl)imidazole (N5-CAIR route)
Step 1 of 2: 5-(carboxyamino)imidazole ribonucleotide synthase (EC 6.3.4.18). Genes: purK (JO391_01230, A0A8G0ZU61)
  5-amino-1-(5-phospho-beta-D-ribosyl)imidazole + hydrogencarbonate + ATP = 5-carboxyamino-1-(5-phospho-D-ribosyl)imidazole + ADP + phosphate + 2 H(+) [RHEA:19317]
Step 2 of 2: 5-(carboxyamino)imidazole ribonucleotide mutase (EC 5.4.99.18). Genes: purE (JO391_01235, A0A8G0ZTJ7)
  5-carboxyamino-1-(5-phospho-D-ribosyl)imidazole + H(+) = 5-amino-1-(5-phospho-D-ribosyl)imidazole-4-carboxylate [RHEA:13193]

Sub-pathway: 5-amino-1-(5-phospho-D-ribosyl)imidazole-4-carboxamide from 5-amino-1-(5-phospho-D-ribosyl)imidazole-4-carboxylate
Step 1 of 2: phosphoribosylaminoimidazolesuccinocarboxamide synthase (EC 6.3.2.6). Genes: purC (JO391_12930, A0A8G0ZNM5), purC (JO391_09725, A0A8G1A047)
  5-amino-1-(5-phospho-D-ribosyl)imidazole-4-carboxylate + L-aspartate + ATP = (2S)-2-[5-amino-1-(5-phospho-beta-D-ribosyl)imidazole-4-carboxamido]succinate + ADP + phosphate + 2 H(+) [RHEA:22628]
Step 2 of 2: adenylosuccinate lyase (EC 4.3.2.2). Genes: JO391_07755 (A0A8G1EEH8)
  N(6)-(1,2-dicarboxyethyl)-AMP = fumarate + AMP [RHEA:16853]
  (2S)-2-[5-amino-1-(5-phospho-beta-D-ribosyl)imidazole-4-carboxamido]succinate = 5-amino-1-(5-phospho-beta-D-ribosyl)imidazole-4-carboxamide + fumarate [RHEA:23920]

Sub-pathway: formate from 10-formyl-5,6,7,8-tetrahydrofolate
Step 1 of 1: formyltetrahydrofolate deformylase (EC 3.5.1.10). Genes: purU (JO391_20200, A0A8G1EF24)
  (6R)-10-formyltetrahydrofolate + H2O = (6S)-5,6,7,8-tetrahydrofolate + formate + H(+) [RHEA:19833]
